Cell cycle organisation > DNA replication > initiation > GINS DNA replication fork maintenance complex > component PSF2
Digitaria exilis, MapMan bin assignment (PLAZA 5.0)

Identifier: 13.2.2.5.2
Parent bin: Cell cycle organisation > DNA replication > initiation > GINS DNA replication fork maintenance complex

Genes assigned to this bin (2):
- Dexi2B01G0036510
- Dexi2A01G0037490
